Organism: Salvia bowleyana
Source: MapMan bin assignment (PLAZA 5.0)

Genes assigned to this bin (3):
- SalBow1G7031
- SalBow5G3699
- SalBow7G3471

MapMan bin: Cell wall organisation > pectin > rhamnogalacturonan I > biosynthesis > rhamnosyltransferase
Identifier: 21.3.2.1.1
Parent bin: Cell wall organisation > pectin > rhamnogalacturonan I > biosynthesis
